Organism: Lonicera japonica
Source: MapMan bin assignment (PLAZA 5.0)

Genes assigned to this bin (1):
- Lj4A204T70

MapMan bin: Secondary metabolism > phenolics > flavonoid biosynthesis > anthocyanidins > dihydroflavonol 4-reductase
Identifier: 9.2.2.10.1
Parent bin: Secondary metabolism > phenolics > flavonoid biosynthesis > anthocyanidins
